# Hepatocellular carcinoma - Nomascus leucogenys (northern white-cheeked gibbon)
KEGG pathway nle05225
Organism: Nomascus leucogenys (northern white-cheeked gibbon) (Eukaryotes > Animals > Mammals > Primates)
Derived from the reference map by orthology, which does not show that the pathway is active here.
Class: Human Diseases > Cancer: specific types

Interactions and regulation (reference wiring, genes placed by orthology):
  Key: -> activation, -| inhibition, => induced expression, =| repressed expression, --- binding, -+- dissociation, ..> indirect effect, -/- lost interaction, ... state change.
  TGFA -> EGFR
  EGFR -> SHC1 group (SHC1, SHC2, SHC3, SHC4); PIK3CD group (PIK3CD, PIK3CB, PIK3CA, PIK3R3, PIK3R2, PIK3R1)
  EGFR -> PLCG1/PLCG2 (indirect effect)
  SHC1 group -> GRB2
  GRB2 -> SOS1/SOS2
  SOS1/SOS2 -> HRAS/KRAS/NRAS
  HRAS/KRAS/NRAS -> ARAF/BRAF/RAF1
  ARAF/BRAF/RAF1 -> MAP2K1/MAP2K2 (phosphorylation)
  MAP2K1/MAP2K2 -> MAPK3/MAPK1 (phosphorylation)
  PLCG1/PLCG2 -> D-myo-Inositol 1,4,5-trisphosphate; Diacylglycerol
  Diacylglycerol -> PRKCA/PRKCB/PRKCG
  PRKCA/PRKCB/PRKCG -> ELK1
  PIK3CD group -> Phosphatidylinositol-3,4,5-trisphosphate
  Phosphatidylinositol-3,4,5-trisphosphate -> AKT1/AKT2/AKT3
  AKT1/AKT2/AKT3 -> MTOR (indirect effect)
  AKT1/AKT2/AKT3 -| BAD
  BAD -| BCL2L1
  MTOR -> RPS6KB1/RPS6KB2
  Calcium cation -> PRKCA/PRKCB/PRKCG
  RB1 -/- E2F1/E2F2/E2F3
  IGF2 -> IGF1R
  IGF1R -> SHC1 group; PIK3CD group
  TERT -> DNA
  PTEN -/- Phosphatidylinositol-3,4,5-trisphosphate
  TP53 -/- CDKN1A; GADD45A/GADD45G/GADD45B; BAX; BAK1; DDB2; POLK
  CDKN2A -/- the complex of CDK4/CDK6 + CCND1
  the complex of CDK4/CDK6 + CCND1 phosphorylates RB1
  RB1 -+- E2F1/E2F2/E2F3
  TGFB1/TGFB2/TGFB3 -> the complex of TGFBR1 + TGFBR2
  the complex of TGFBR1 + TGFBR2 -/- SMAD2/SMAD3
  SMAD2/SMAD3 --- SMAD4
  WNT1 group (WNT1, WNT2, WNT2B, WNT3, WNT3A, WNT4, WNT5B, WNT5A, WNT6, WNT7B, WNT7A, WNT8A, WNT8B, WNT9B, WNT9A, WNT10B, WNT10A, WNT11, WNT16) -> the complex of LRP6/LRP5 + FZD7 group (FZD7, FZD1, FZD2, FZD3, FZD4, FZD5, FZD8, FZD6, FZD9, FZD10)
  FZD7 group -> DVL3/DVL2/DVL1
  DVL3/DVL2/DVL1 --- FRAT1/FRAT2
  DVL3/DVL2/DVL1 -| GSK3B
  Superoxide -| KEAP1
  KEAP1 -| NFE2L2
  Acrolein -| KEAP1
  Hydroperoxyl radical -| KEAP1
  4-Hydroxynonenal -| KEAP1
  the complex of AXIN1/AXIN2 + APC/APC2 + GSK3B -| the complex of CSNK1A1L/CSNK1A1 + CTNNB1 (phosphorylation)
  Hydrogen peroxide -| KEAP1
  Nitric oxide -| KEAP1
  CTNNB1 -> TCF7 group (TCF7, TCF7L1, TCF7L2, LEF1)
  TCF7 group => MYC; CCND1
  Hydroxyl radical -| KEAP1
  NFE2L2 => HMOX1; NQO1; GSTA4 group (GSTA4, GSTM4, GSTM2, GSTM1, GSTM3, MGST3, MGST2, MGST1, GSTO1, GSTO2, GSTM5, 100582253 [GST], 100583601 [GST], 100583757 [GST], 100584083 [GST], 100584415 [GST], 100589494 [GST], 100590747 [GST], 100606903 [GST], 115835864 [GST], 100580544 [GSTP]); TXNRD2/TXNRD3/TXNRD1
  HGF -> MET
  MET -> GRB2; GAB1
  GAB1 -> PIK3CD group
  AKT1/AKT2/AKT3 -| BAD (phosphorylation)
  the complex of ARID1A/ARID1B + ACTG1/ACTB + PHF10/DPF3/DPF1 + ACTL6A/ACTL6B + SMARCD2/SMARCD1/SMARCD3 + SMARCE1 --- the complex of SMARCB1 + SMARCC2/SMARCC1 + SMARCA4/SMARCA2
  the complex of SMARCB1 + SMARCC2/SMARCC1 + SMARCA4/SMARCA2 --- the complex of ARID2 + PBRM1 + SMARCE1 + BRD7 + ACTG1/ACTB + ACTL6A/ACTL6B + SMARCD2/SMARCD1/SMARCD3 + PHF10/DPF3/DPF1

Genes:
  WNT2 (100600353): protein Wnt-2 [K00182]
  WNT2B (100607954): protein Wnt-2b isoform X2 [K00182]
  WNT3 (100599381): proto-oncogene Wnt-3 [K00312]
  WNT3A (100606846): protein Wnt-3a isoform X2 [K00312]
  NQO1 (100602948): NAD(P)H dehydrogenase [quinone] 1 [K00355; EC 1.6.5.2]
  WNT4 (100604353): protein Wnt-4 isoform X1 [K00408]
  WNT5B (100596686): protein Wnt-5b [K00444]
  WNT5A (100602014): protein Wnt-5a [K00444]
  WNT6 (100606818): protein Wnt-6 [K00445]
  HMOX1 (100587046): heme oxygenase 1 [K00510; EC 1.14.14.18]
  WNT7B (100579580): protein Wnt-7b isoform X1 [K00572]
  WNT7A (100593900): protein Wnt-7a [K00572]
  WNT8A (100586052): protein Wnt-8a isoform X2 [K00714]
  WNT8B (100603238): protein Wnt-8b [K00714]
  100582253: glutathione S-transferase theta-1 isoform X1 [K00799; EC 2.5.1.18]
  GSTA4 (100583420): glutathione S-transferase A4 [K00799; EC 2.5.1.18]
  100583601: glutathione S-transferase theta-4-like [K00799; EC 2.5.1.18]
  100583757: glutathione S-transferase A3 isoform X1 [K00799; EC 2.5.1.18]
  100584083: glutathione S-transferase A5 [K00799; EC 2.5.1.18]
  100584415: glutathione S-transferase A1 isoform X1 [K00799; EC 2.5.1.18]
  GSTM4 (100586279): glutathione S-transferase Mu 4 isoform X1 [K00799; EC 2.5.1.18]
  GSTM2 (100587060): glutathione S-transferase Mu 2 [K00799; EC 2.5.1.18]
  GSTM1 (100587851): glutathione S-transferase Mu 1 isoform X2 [K00799; EC 2.5.1.18]
  GSTM3 (100588847): glutathione S-transferase mu 3 [K00799; EC 2.5.1.18]
  100589494: glutathione S-transferase theta-2B [K00799; EC 2.5.1.18]
  100590747: glutathione S-transferase theta-4 [K00799; EC 2.5.1.18]
  MGST3 (100593636): microsomal glutathione S-transferase 3 [K00799; EC 2.5.1.18]
  MGST2 (100597491): microsomal glutathione S-transferase 2 isoform X2 [K00799; EC 2.5.1.18]
  MGST1 (100603656): microsomal glutathione S-transferase 1 [K00799; EC 2.5.1.18]
  GSTO1 (100604706): glutathione S-transferase omega-1 [K00799; EC 2.5.1.18]
  GSTO2 (100606364): glutathione S-transferase omega-2 [K00799; EC 2.5.1.18]
  100606903: glutathione S-transferase omega-1-like isoform X2 [K00799; EC 2.5.1.18]
  GSTM5 (115830401): LOW QUALITY PROTEIN: glutathione S-transferase Mu 5 [K00799; EC 2.5.1.18]
  115835864: LOW QUALITY PROTEIN: glutathione S-transferase theta-3-like [K00799; EC 2.5.1.18]
  PIK3CD (100580872): phosphatidylinositol 4,5-bisphosphate 3-kinase catalytic subunit delta isoform isoform X1 [K00922; EC 2.7.1.153]
  PIK3CB (100584384): phosphatidylinositol 4,5-bisphosphate 3-kinase catalytic subunit beta isoform isoform X1 [K00922; EC 2.7.1.153]
  PIK3CA (100588218): phosphatidylinositol 4,5-bisphosphate 3-kinase catalytic subunit alpha isoform [K00922; EC 2.7.1.153]
  WNT9B (100602760): protein Wnt-9b isoform X1 [K01064]
  WNT9A (100606502): protein Wnt-9a [K01064]
  PTEN (100605147): phosphatidylinositol 3,4,5-trisphosphate 3-phosphatase and dual-specificity protein phosphatase PTEN [K01110; EC 3.1.3.16, 3.1.3.48, 3.1.3.67]
  PLCG1 (100591458): 1-phosphatidylinositol 4,5-bisphosphate phosphodiesterase gamma-1 isoform X1 [K01116; EC 3.1.4.11]
  WNT10B (100587640): protein Wnt-10b [K01357]
  WNT10A (100607164): protein Wnt-10a [K01357]
  WNT11 (100594864): protein Wnt-11 [K01384]
  WNT16 (100605294): protein Wnt-16 isoform X1 [K01558]
  APC (100585467): adenomatous polyposis coli protein isoform X3 [K02085]
  APC2 (100602025): adenomatous polyposis coli protein 2 isoform X1 [K02085]
  CDK4 (100594967): cyclin-dependent kinase 4 [K02089; EC 2.7.11.22]
  CDK6 (100602542): cyclin-dependent kinase 6 [K02091; EC 2.7.11.22]
  CTNNB1 (100583002): catenin beta-1 isoform X1 [K02105]
  AXIN1 (101179424): axin-1 isoform X1 [K02157]
  BAD (101178725): bcl2-associated agonist of cell death [K02158]
  BAX (100593013): apoptosis regulator BAX isoform X1 [K02159]
  FZD2 (100580071): frizzled-2 [K02235]
  FZD3 (100589994): frizzled-3 [K02329]
  DVL3 (100583216): segment polarity protein dishevelled homolog DVL-3 [K02353]
  DVL2 (100585595): segment polarity protein dishevelled homolog DVL-2 [K02353]
  DVL1 (100593186): segment polarity protein dishevelled homolog DVL-1 isoform X1 [K02353]
  FZD4 (100588311): frizzled-4 [K02354]
  FZD5 (100589091): frizzled-5 [K02375]
  FZD8 (100593717): frizzled-8 [K02375]
  FZD6 (100603705): frizzled-6 [K02376]
  FZD7 (100597685): frizzled-7 [K02432]
  FZD1 (100605346): frizzled-1 [K02432]
  TCF7 (100595737): LOW QUALITY PROTEIN: transcription factor 7 [K02620]
  PIK3R3 (100591270): phosphatidylinositol 3-kinase regulatory subunit gamma isoform X1 [K02649]
  PIK3R2 (100599301): phosphatidylinositol 3-kinase regulatory subunit beta [K02649]
  PIK3R1 (100605788): phosphatidylinositol 3-kinase regulatory subunit alpha isoform X1 [K02649]
  PRKCA (100591651): protein kinase C alpha type isoform X1 [K02677; EC 2.7.11.13]
  HRAS (100595274): GTPase HRas isoform X1 [K02833]
  FZD9 (100592375): frizzled-9 [K02842]
  FZD10 (100607762): frizzled-10 [K02842]
  LRP6 (100586389): low-density lipoprotein receptor-related protein 6 [K03068]
  LRP5 (100588313): low-density lipoprotein receptor-related protein 5 [K03068]
  FRAT1 (115834222): proto-oncogene FRAT1 [K03069]
  GSK3B (100606885): glycogen synthase kinase-3 beta isoform X1 [K03083; EC 2.7.11.26]
  FRAT2 (100584425): GSK-3-binding protein FRAT2 [K03096]
  SOS1 (100590165): son of sevenless homolog 1 isoform X1 [K03099]
  SOS2 (100600495): LOW QUALITY PROTEIN: son of sevenless homolog 2 [K03099]
  WNT1 (100587307): proto-oncogene Wnt-1 [K03209]
  POLK (100598341): DNA polymerase kappa isoform X1 [K03511; EC 2.7.7.7]
  EGFR (100597255): epidermal growth factor receptor isoform X1 [K04361; EC 2.7.10.1]
  GRB2 (100588468): growth factor receptor-bound protein 2 [K04364]
  BRAF (100582848): serine/threonine-protein kinase B-raf isoform X2 [K04365; EC 2.7.11.1]
  RAF1 (100582599): RAF proto-oncogene serine/threonine-protein kinase isoform X1 [K04366; EC 2.7.11.1]
  MAP2K1 (100579506): dual specificity mitogen-activated protein kinase kinase 1 [K04368; EC 2.7.12.2]
  MAP2K2 (100591827): dual specificity mitogen-activated protein kinase kinase 2 [K04369; EC 2.7.12.2]
  MAPK3 (100584480): mitogen-activated protein kinase 3 [K04371; EC 2.7.11.24]
  MAPK1 (100600574): mitogen-activated protein kinase 1 [K04371; EC 2.7.11.24]
  ELK1 (100596002): ETS domain-containing protein Elk-1 [K04375]
  MYC (100589322): myc proto-oncogene protein [K04377]
  AXIN2 (100589482): axin-2 isoform X1 [K04385]
  TGFBR2 (100606849): TGF-beta receptor type-2 isoform X2 [K04388; EC 2.7.11.30]
  GADD45A (100583800): growth arrest and DNA damage-inducible protein GADD45 alpha [K04402]
  GADD45G (100593432): growth arrest and DNA damage-inducible protein GADD45 gamma [K04402]
  GADD45B (115830865): growth arrest and DNA damage-inducible protein GADD45 beta [K04402]
  TP53 (100583326): cellular tumor antigen p53 [K04451]
  AKT1 (100587109): RAC-alpha serine/threonine-protein kinase [K04456; EC 2.7.11.1]
  AKT2 (100587864): RAC-beta serine/threonine-protein kinase isoform X1 [K04456; EC 2.7.11.1]
  AKT3 (100604331): RAC-gamma serine/threonine-protein kinase isoform X1 [K04456; EC 2.7.11.1]
  TCF7L1 (100601518): transcription factor 7-like 1 [K04490]
  TCF7L2 (100605701): transcription factor 7-like 2 isoform X1 [K04491]
  LEF1 (100593051): lymphoid enhancer-binding factor 1 isoform X3 [K04492]
  SMAD2 (100589735): mothers against decapentaplegic homolog 2 isoform X1 [K04500]
  SMAD4 (100599586): mothers against decapentaplegic homolog 4 isoform X1 [K04501]
  CCND1 (100605736): G1/S-specific cyclin-D1 [K04503]
  BCL2L1 (100595330): bcl-2-like protein 1 [K04570]
  TGFBR1 (100592854): TGF-beta receptor type-1 isoform X1 [K04674; EC 2.7.11.30]
  RPS6KB1 (100593862): ribosomal protein S6 kinase beta-1 isoform X1 [K04688; EC 2.7.11.1]
  RPS6KB2 (100606492): ribosomal protein S6 kinase beta-2 isoform X1 [K04688; EC 2.7.11.1]
  IGF1R (100593288): insulin-like growth factor 1 receptor isoform X1 [K05087; EC 2.7.10.1]
  MET (100597172): hepatocyte growth factor receptor isoform X3 [K05099; EC 2.7.10.1]
  HGF (100586296): hepatocyte growth factor isoform X1 [K05460]
  NFE2L2 (100589990): nuclear factor erythroid 2-related factor 2 isoform X3 [K05638]
  ACTG1 (100598167): actin, cytoplasmic 2 [K05692]
  ACTB (100598411): actin, cytoplasmic 1 [K05692]
  PLCG2 (100604145): 1-phosphatidylinositol 4,5-bisphosphate phosphodiesterase gamma-2 [K05859; EC 3.1.4.11]
  SHC1 (100606068): SHC-transforming protein 1 isoform X1 [K06279]
  RB1 (100588629): retinoblastoma-associated protein [K06618]
  E2F3 (100594018): transcription factor E2F3 isoform X1 [K06620]
  CDKN2A (100586796): cyclin-dependent kinase inhibitor 2A isoform X1 [K06621]
  CDKN1A (100599083): cyclin-dependent kinase inhibitor 1 [K06625]
  MTOR (100594291): serine/threonine-protein kinase mTOR isoform X1 [K07203; EC 2.7.11.1]
  KRAS (100593773): GTPase KRas isoform X1 [K07827]
  NRAS (100592103): GTPase NRas [K07828]
  TGFA (100607585): protransforming growth factor alpha isoform X3 [K08774]
  ARAF (100595311): serine/threonine-protein kinase A-Raf [K08845; EC 2.7.11.1]
  CSNK1A1L (100585848): casein kinase I [K08957; EC 2.7.11.1]
  CSNK1A1 (100595404): casein kinase I isoform X3 [K08957; EC 2.7.11.1]
  E2F2 (100583853): transcription factor E2F2 [K09389]
  GAB1 (100600534): GRB2-associated-binding protein 1 isoform X4 [K09593]
  DDB2 (100605065): DNA damage-binding protein 2 isoform X1 [K10140]
  KEAP1 (100588449): kelch-like ECH-associated protein 1 isoform X1 [K10456]
  TERT (101175959): telomerase reverse transcriptase isoform X1 [K11126; EC 2.7.7.49]
  ACTL6A (100590684): actin-like protein 6A [K11340]
  SMARCA4 (100591152): transcription activator BRG1 isoform X1 [K11647; EC 5.6.2.-]
  SMARCA2 (100601544): probable global transcription activator SNF2L2 isoform X1 [K11647; EC 5.6.2.-]
  SMARCB1 (105737533): SWI/SNF-related matrix-associated actin-dependent regulator of chromatin subfamily B member 1 isoform X1 [K11648]
  SMARCC2 (100586070): SWI\/SNF complex subunit SMARCC2 isoform X1 [K11649]
  SMARCC1 (100586440): SWI\/SNF complex subunit SMARCC1 isoform X1 [K11649]
  SMARCD2 (100587070): SWI\/SNF-related matrix-associated actin-dependent regulator of chromatin subfamily D member 2 isoform X2 [K11650]
  SMARCD1 (100594491): SWI\/SNF-related matrix-associated actin-dependent regulator of chromatin subfamily D member 1 [K11650]
  SMARCD3 (100596771): SWI\/SNF-related matrix-associated actin-dependent regulator of chromatin subfamily D member 3 isoform X2 [K11650]
  SMARCE1 (100586570): SWI\/SNF-related matrix-associated actin-dependent regulator of chromatin subfamily E member 1 isoform X1 [K11651]
  ACTL6B (100606190): actin-like protein 6B isoform X1 [K11652]
  ARID1A (100582855): AT-rich interactive domain-containing protein 1A isoform X1 [K11653]
  ARID1B (100600194): AT-rich interactive domain-containing protein 1B isoform X1 [K11653]
  BRD7 (100589266): bromodomain-containing protein 7 isoform X1 [K11723]
  PBRM1 (100582886): protein polybromo-1 isoform X1 [K11757]
  ARID2 (100595186): AT-rich interactive domain-containing protein 2 isoform X1 [K11765]
  TGFB1 (100581386): transforming growth factor beta-1 proprotein isoform X2 [K13375]
  TGFB2 (100596183): transforming growth factor beta-2 proprotein isoform X1 [K13376]
  TGFB3 (100591391): transforming growth factor beta-3 proprotein [K13377]
  IGF2 (100585821): insulin-like growth factor II isoform X2 [K13769]
  BAK1 (100588483): bcl-2 homologous antagonist/killer isoform X1 [K14021]
  SHC2 (100591489): SHC-transforming protein 2 isoform X1 [K17447]
  SHC3 (100589484): SHC-transforming protein 3 isoform X3 [K17448]
  SHC4 (100591644): SHC-transforming protein 4 [K17449]
  E2F1 (100601097): transcription factor E2F1 [K17454]
  PRKCB (100590939): protein kinase C beta type isoform X2 [K19662; EC 2.7.11.13]
  PRKCG (100601464): protein kinase C gamma type [K19663; EC 2.7.11.13]
  TXNRD2 (100585816): thioredoxin reductase 2, mitochondrial isoform X1 [K22182; EC 1.8.1.9]
  TXNRD3 (100594879): thioredoxin reductase 3 [K22182; EC 1.8.1.9]
  TXNRD1 (100600391): thioredoxin reductase 1, cytoplasmic isoform X3 [K22182; EC 1.8.1.9]
  PHF10 (100605198): PHD finger protein 10 isoform X1 [K22197]
  DPF3 (100582255): zinc finger protein DPF3 isoform X1 [K22198]
  DPF1 (100595185): zinc finger protein neuro-d4 isoform X1 [K22198]
  SMAD3 (100583279): mothers against decapentaplegic homolog 3 isoform X1 [K23605]
  100580544: glutathione S-transferase P [K23790; EC 2.5.1.18]
